Metabolism of RNA

Organism: Xenopus tropicalis
Source: Reactome R-XTR-8953854; GO: RNA metabolic process (GO:0016070)

Inferred computationally, by protein orthology, from the curated human pathway; names of forms and residue numbers follow that pathway's proteins.

PMID: 20961978

Sub-pathways:
- mRNA Capping (followed by: Processing of Capped Intronless Pre-mRNA)
- Processing of Capped Intronless Pre-mRNA
- Deadenylation-dependent mRNA decay
- tRNA processing
- Non-coding RNA Metabolism
- rRNA processing
- Nonsense-Mediated Decay (NMD)
- Regulation of mRNA stability by proteins that bind AU-rich elements
- Nuclear RNA decay
- mRNA Editing
- Processing of Capped Intron-Containing Pre-mRNA

Members (sub-pathways included) (424): KIAA1671, a1cf, aaas, adarb1, alyref, aqr, bcas2, bms1, bop1, bud31, c1d, c8h9orf78, cactin, casc3, ccdc12, ccnh, cdc40, cdc5l, cdk7, cherp, clp1, cnot1, cnot11, cnot2, cnot3, cnot4, cnot6l, cnot8, cpsf2, cpsf3, cpsf4, cpsf6, cpsf7, cstf1, cstf3, ctnnbl1, cwc15, cwc22, cwc25, dcaf13, dcp1a, dcp1b, dcp2, dcps, ddx20, ddx23, ddx39b, ddx41, ddx5, ddx52, ddx6, dhx15, dhx35, dhx38, dhx8, dhx9, dis3, dnajc8, ebna1bp2, edc3, edc4, eftud2, eif4a3, eif4b, eif4e, eif4g1, emg1, ercc2, ercc3, eri1, etf1, exosc1, exosc10, exosc2, exosc3, exosc4, exosc5, exosc6, exosc7, exosc8, exosc9, fam32a, fbl, fcf1, fip1l1, fus, gemin2, gemin5, gemin6, gemin7, gemin8, gle1, gnl3, gpatch1, gspt1, gtf2f1, gtf2f2, gtf2h1, gtf2h2, gtf2h4, gtf2h5, hbs1l, hnrnpa1, hnrnpa2b1, hnrnpc, hnrnpd, hnrnph1, hnrnpk, hnrnpl, hnrnpr, hnrnpu, hspa8, hspb1, htatsf1, imp3, imp4, isg20l2, khsrp, krr1, las1l, leng1, lsm10, lsm11, lsm2, lsm3, lsm4, lsm6, mettl14, mettl3, mnat1, mphosph10, mphosph6, mtrex, ncbp1, ncbp2, ndc1, nkap, noc4l, nol6, nol9, nop14, nop56, nop58, nsrp1, nt5c3b, nudt21, nup107, nup133, nup153, nup155, nup188, nup205, nup214, nup35, nup37, nup42, nup43, nup50, nup54, nup58, nup62, nup85, nup88, nup93, nup98, nxt2, pabpc1, paip1, papola, papolg, parn, pcbp2, pcf11, pdcd11, pdcd7, pelp1, pes1, phf5a, plrg1, pnrc2, polr2b, polr2c, polr2d, polr2e, polr2f, polr2h, polr2i, polr2j, polr2k, ppie, ppig, ppil1, ppil2, ppil3, ppil4, ppp1cb, ppp1cc, ppp1r8, ppp2ca, ppp2r1a, ppp2r2a, ppwd1, pqbp1, prkrip1, prpf18, prpf19, prpf40a, prpf6, prpf8, psma1, psma2, psma3, psma4, psma5, psma6, psma7, psmb1, psmb2, psmc1, psmc2, psmc3, psmc4, psmc5, psmc6, psmd1, psmd11, psmd12, psmd13, psmd14, psmd2, psmd3, psmd6, psmd7, psmd8, ptbp1, puf60, pwp2, qng1, rae1, ranbp2, rbbp6, rbm17, rbm25, rbm26, rbm39, rbm4b, rbm5, rbm7, rbm8a, rbmx, rcl1, rngtt, rnmt, rnpc3, rpl10, rpl10a, rpl11, rpl12, rpl13, rpl13a, rpl14, rpl15, rpl17, rpl18, rpl18a, rpl19, rpl21, rpl22, rpl22l1, rpl23, rpl23a, rpl24, rpl26l1, rpl27, rpl28, rpl29, rpl3, rpl30, rpl31, rpl32, rpl34, rpl35a, rpl36, rpl36a, rpl37, rpl38, rpl3l, rpl4, rpl6, rpl7, rpl7a, rpl8, rplp0, rplp1, rplp2, rps10, rps11, rps12, rps13, rps14, rps15a, rps16, rps18, rps19, rps2, rps21, rps23, rps24, rps25, rps26, rps27, rps27a, rps28, rps29, rps3, rps3a, rps4x, rps5, rps6, rps7, rps8, rpsa, rrp7a, rrp9, sec13, seh1l, senp3, sf3a1, sf3a2, sf3a3, sf3b1, sf3b2, sf3b3, sf3b4, sf3b5, skic2, skic3, skic8, slbp, slu7, smg1, smg5, smg6, smg7, smg8, smg9, smndc1, snrnp25, snrnp40, snrnp48, snrnp70, snrpa, snrpb, snrpb2, snrpd1, snrpd2, snrpf, snrpg, snupn, snw1, srrm2, srsf11, srsf3, steep1, sugp1, supt5h, sympk, tbl3, tcerg1, tex10, tgs1, tnpo1, tpr, tra2b, tut1, u2af1, u2af2, u2surp, uba52, ubc, upf1, upf2, upf3a, upf3b, utp11, utp14a, utp15, utp18, utp20, utp25, utp3, utp4, utp6, wbp11, wdr12, wdr18, wdr3, wdr33, wdr36, wdr43, wdr46, wdr70, wdr75, wdr82, wtap, xab2, xrn1, ybx1, yju2, yrdc, ythdc1, ythdc2, ywhab, ywhaz, zc3h18, zc3h3, zc3h4, zcchc8, zcrb1, zfc3h1, zfp36, zmat5, znf830, zrsr2